Coenzyme A biosynthesis in Komagataeibacter saccharivorans

Class: Cofactor biosynthesis. Proteins placed by automatic annotation (unreviewed entries).

Sub-pathway: CoA from (R)-pantothenate
Step 1 of 5: pantothenate kinase (EC 2.7.1.33). Genes: coaA (CD178_00606, A0A347W977)
  (R)-pantothenate + ATP = (R)-4'-phosphopantothenate + ADP + H(+) [RHEA:16373]
Step 3 of 5: phosphopantothenoylcysteine decarboxylase (EC 4.1.1.36); phosphopantothenate--cysteine ligase (CTP) (EC 6.3.2.5). Genes: coaBC (CD178_00198, A0A347W835)
  N-[(R)-4-phosphopantothenoyl]-L-cysteine + H(+) = (R)-4'-phosphopantetheine + CO2 [RHEA:16793]
  (R)-4'-phosphopantothenate + L-cysteine + CTP = N-[(R)-4-phosphopantothenoyl]-L-cysteine + CMP + diphosphate + H(+) [RHEA:19397]
Step 4 of 5: pantetheine-phosphate adenylyltransferase (EC 2.7.7.3). Genes: coaD (CD178_00637, A0A347W9A8)
  (R)-4'-phosphopantetheine + ATP + H(+) = 3'-dephospho-CoA + diphosphate [RHEA:19801]
Step 5 of 5: dephospho-CoA kinase (EC 2.7.1.24). Genes: coaE (CD178_00175, A0A347W812)
  3'-dephospho-CoA + ATP = ADP + CoA + H(+) [RHEA:18245]
